Phytohormone action > strigolactone > biosynthesis > carotenoid isomerase (DWARF27)
Eucalyptus grandis, MapMan bin assignment (PLAZA 5.0)

Identifier: 11.9.1.1
Parent bin: Phytohormone action > strigolactone > biosynthesis

Genes assigned to this bin (1):
- LOC104426626 (beta-carotene isomerase D27, chloroplastic)
